Organism: Cellulosimicrobium cellulans F16. Proteins placed by automatic annotation (unreviewed entries).

Member: glucuronate isomerase (EC 5.3.1.12). Genes: M768_03930 (A0A0M0FD33)
  D-glucuronate = D-fructuronate [RHEA:13049]
Member: mannonate dehydratase (EC 4.2.1.8). Genes: uxuA (M768_03985, A0A0M0FCK7)
  D-mannonate = 2-dehydro-3-deoxy-D-gluconate + H2O [RHEA:20097]

Pathway: pentose and glucuronate interconversion (carbohydrate metabolism) in Cellulosimicrobium cellulans F16.
